AMP biosynthesis via de novo pathway in Lacimicrobium alkaliphilum

Class: Purine metabolism. Proteins placed by automatic annotation (unreviewed entries).

Sub-pathway: AMP from IMP
Step 1 of 2: adenylosuccinate synthase (EC 6.3.4.4). Genes: purA (AT746_18360, A0A0U3BEI8)
  IMP + L-aspartate + GTP = N(6)-(1,2-dicarboxyethyl)-AMP + GDP + phosphate + 2 H(+) [RHEA:15753]
Step 2 of 2: adenylosuccinate lyase (EC 4.3.2.2). Genes: AT746_10285 (A0A0U3B4X3)
  (2S)-2-[5-amino-1-(5-phospho-beta-D-ribosyl)imidazole-4-carboxamido]succinate = 5-amino-1-(5-phospho-beta-D-ribosyl)imidazole-4-carboxamide + fumarate [RHEA:23920]
  N(6)-(1,2-dicarboxyethyl)-AMP = fumarate + AMP [RHEA:16853]
